Phosphatidylcholine biosynthesis in Trichinella murrelli

Class: Phospholipid metabolism. Proteins placed by automatic annotation (unreviewed entries).

Other members. Genes: F08C6.2 (T05_10998, A0A0V0TX56)
